Polypeptide chain elongation in Companilactobacillus tucceti DSM 20183

Class: Protein biosynthesis. Proteins placed by automatic annotation (unreviewed entries).

Other members. Genes: efp (FC72_GL000076, A0A0R1JAZ8)
